MapMan bin: Lipid metabolism > fatty acid biosynthesis > endoplasmic reticulum-localized fatty acid elongase (FAE) system > fatty acid elongation complex > condensing enzyme activities > 3-ketoacyl-CoA synthase (KCS)
Species: Triticum turgidum
Database: MapMan bin assignment (PLAZA 5.0)
Identifier: 5.1.6.1.4.1
Parent bin: Lipid metabolism > fatty acid biosynthesis > endoplasmic reticulum-localized fatty acid elongase (FAE) system > fatty acid elongation complex > condensing enzyme activities

Genes assigned to this bin (78):
TRITD7Bv1G047010, TRITD7Bv1G223260, TRITD1Bv1G217830, TRITD5Av1G039850, TRITD4Bv1G136980, TRITD7Av1G070710, TRITD7Bv1G223290, TRITD7Av1G270870, TRITD3Bv1G246140, TRITD6Bv1G225310, TRITD1Av1G008010, TRITD7Bv1G046960, TRITD7Bv1G001880, TRITD1Bv1G012090, TRITD6Av1G004490, TRITD6Av1G017980, TRITD4Av1G002080, TRITD1Av1G219920, TRITD1Av1G009180, TRITD7Av1G070940, TRITD7Av1G031260, TRITD5Bv1G167150, TRITD6Av1G031260, TRITD7Av1G070740, TRITD7Bv1G001920,
TRITD4Bv1G002130, TRITD4Av1G203220, TRITD7Av1G070720, TRITD2Av1G273760, TRITD5Av1G178110, TRITD5Bv1G167160, TRITD5Av1G178200, TRITD4Av1G253810, TRITD6Bv1G199310, TRITD2Bv1G237100, TRITD1Bv1G010360, TRITD4Av1G119210, TRITD6Av1G204040, TRITD4Av1G024010, TRITD4Bv1G163160, TRITD1Av1G212700, TRITD5Bv1G115360, TRITD2Bv1G237150, TRITD7Av1G031310, TRITD3Bv1G166330, TRITD4Bv1G172850, TRITD7Bv1G001900, TRITD3Av1G184000, TRITD4Av1G010450, TRITD3Av1G253050,
TRITD6Av1G225740, TRITD4Av1G007890, TRITD1Bv1G202080, TRITD6Av1G218250, TRITD7Bv1G046900, TRITD6Bv1G217110, TRITD6Av1G079470, TRITD7Av1G031170, TRITD4Av1G033010, TRITD7Av1G031330, TRITD1Av1G008870, TRITD1Bv1G098280, TRITD4Av1G255880, TRITD7Av1G201010, TRITD6Bv1G084680, TRITD6Av1G004970, TRITD7Av1G031380, TRITD4Bv1G083350, TRITD6Av1G004320, TRITD4Bv1G166270, TRITD5Bv1G003890, TRITD6Bv1G026200, TRITD7Bv1G144780, TRITD1Av1G093450, TRITD7Av1G071210,
TRITD4Bv1G146480, TRITD5Av1G137060, TRITD1Av1G208960
